PlantSEED subsystem: Fatty acid biosynthesis (mitochondrial)

Organism: Manihot esculenta. PlantSEED functional roles with their genes and reactions; genes were assigned by protein similarity to curated Arabidopsis enzymes.

Malonyl CoA-acyl carrier protein transacylase (EC 2.3.1.39)
  genes: cassava4.1_009911m
  H+ + Malonyl-CoA + ACP <=> CoA + Malonyl-acyl-carrierprotein-
3-oxoacyl-[acyl-carrier-protein] synthase, KASII (EC 2.3.1.179)
  genes: cassava4.1_004693m, cassava4.1_004654m
  2 H+ + Malonyl-CoA + Palmitoyl-ACP <=> CoA + CO2 + 3-Oxostearoyl-[acp]

Class: Fatty acids

MetaCyc pathways covered: fatty acid biosynthesis (plant mitochondria)